One subsystem of EMBL GEMs Friedmanniella flava CGMCC 4 6856, a genome-scale metabolic model of Friedmanniella flava CGMCC 4 6856: 4 reactions and 1 gene.
The model file names no subsystems; reactions are grouped by the subsystem or pathway that their identifiers have in BiGG, VMH, KEGG or MetaCyc, so a group may be only a fragment of its pathway.

- Acetyl-CoA + Decanoyl CoA <-> 3-Oxododecanoyl-CoA + CoA in the cytosol. Acetyl CoA C acyltransferase  decanoyl CoA (EC 2.3.1.16), no gene assigned.
- Acetyl-CoA + Dodecanoyl CoA n C120CoA <-> 3-Oxotetradecanoyl-CoA + CoA in the cytosol. Acetyl CoA C acyltransferase  dodecanoyl CoA, no gene assigned.
- NAD+ + Decanoyl CoA <-> Trans-Dec-2-enoyl-CoA + H+ + NADH in the cytosol. Acyl CoA dehydrogenase  decanoyl CoA (EC 1.1.1, 1.3.99.3), encoded by WP_091178102.1.
- NAD+ + Dodecanoyl CoA n C120CoA <-> H+ + NADH + Trans Dodec 2 enoyl CoA in the cytosol. Acyl CoA dehydrogenase  dodecanoyl CoA, encoded by WP_091178102.1.

Subsystem: Lipids